A KEGG organism pathway
Organism: Lemur catta (Ring-tailed lemur) (Eukaryotes > Animals > Mammals > Primates)
Projected from a reference pathway through KEGG orthologs, so not all of it need apply to this organism.

[Genes]
POLR3F (123622120): DNA-directed RNA polymerase III subunit RPC6 isoform X1 [K03025]
POLR2M (123623218): protein GRINL1A [K21987]
123623363: DNA-directed RNA polymerases I, II, and III subunit RPABC4 [K03009]
POLR1G (123623955): DNA-directed RNA polymerase I subunit RPA34 isoform X1 [K25436]
POLR2B (123624108): DNA-directed RNA polymerase II subunit RPB2 [K03010; EC 2.7.7.6]
POLR2I (123624437): DNA-directed RNA polymerase II subunit RPB9 [K03017]
POLR2C (123625281): DNA-directed RNA polymerase II subunit RPB3 [K03011]
POLR3D (123626476): DNA-directed RNA polymerase III subunit RPC4 [K03026]
123628433: DNA-directed RNA polymerases I, II, and III subunit RPABC4 [K03009]
POLR2H (123630335): DNA-directed RNA polymerases I, II, and III subunit RPABC3 isoform X1 [K03016]
POLR3K (123631397): DNA-directed RNA polymerase III subunit RPC10 [K03019]
POLR1H (123631669): DNA-directed RNA polymerase I subunit RPA12 isoform X1 [K03000]
POLR1C (123631918): DNA-directed RNA polymerases I and III subunit RPAC1 [K03027]
POLR3E (123632472): DNA-directed RNA polymerase III subunit RPC5 isoform X1 [K14721]
POLR2J (123632582): DNA-directed RNA polymerase II subunit RPB11-a [K03008]
CRCP (123632658): DNA-directed RNA polymerase III subunit RPC9 [K25304]
POLR2E (123632809): DNA-directed RNA polymerases I, II, and III subunit RPABC1 [K03013]
POLR3C (123633870): DNA-directed RNA polymerase III subunit RPC3 [K03023]
POLR3GL (123633881): DNA-directed RNA polymerase III subunit RPC7-like [K03024]
POLR1A (123637136): DNA-directed RNA polymerase I subunit RPA1 [K02999; EC 2.7.7.6]
POLR1B (123637173): DNA-directed RNA polymerase I subunit RPA2 [K03002; EC 2.7.7.6]
POLR2F (123639270): DNA-directed RNA polymerases I, II, and III subunit RPABC2 [K03014]
POLR3B (123639342): DNA-directed RNA polymerase III subunit RPC2 isoform X1 [K03021; EC 2.7.7.6]
POLR3H (123640305): DNA-directed RNA polymerase III subunit RPC8 [K03022]
POLR2G (123641330): DNA-directed RNA polymerase II subunit RPB7 isoform X1 [K03015]
POLR2L (123642961): DNA-directed RNA polymerases I, II, and III subunit RPABC5 [K03007]
POLR2D (123643368): DNA-directed RNA polymerase II subunit RPB4 [K03012]
POLR2K (123644326): DNA-directed RNA polymerases I, II, and III subunit RPABC4 [K03009]
POLR1E (123645932): DNA-directed RNA polymerase I subunit RPA49 [K03005]
123647245: DNA-directed RNA polymerases I, II, and III subunit RPABC4 [K03009]
POLR1F (123647343): LOW QUALITY PROTEIN: DNA-directed RNA polymerase I subunit RPA43 [K03004]
POLR3G (123648388): DNA-directed RNA polymerase III subunit RPC7 [K03024]
123648789: DNA-directed RNA polymerases I, II, and III subunit RPABC3 [K03016]
123648927: DNA-directed RNA polymerases I and III subunit RPAC2 [K03020]
POLR3A (123649956): DNA-directed RNA polymerase III subunit RPC1 isoform X1 [K03018; EC 2.7.7.6]
POLR2A (123650881): DNA-directed RNA polymerase II subunit RPB1 [K03006; EC 2.7.7.6]

Name of this pathway: RNA polymerase - Lemur catta (Ring-tailed lemur)
KEGG pathway lcat03020
Class: Genetic Information Processing > Transcription
